Organism: Algoriphagus halophilus. Proteins placed by automatic annotation (unreviewed entries).

Other members. Genes: efp (SAMN05444394_1090, A0A1N6DL14)

Pathway: polypeptide chain elongation (protein biosynthesis) in Algoriphagus halophilus.
